A KEGG organism pathway
Organism: Planococcus shixiaomingii (Prokaryotes > Bacteria > Bacilli > Planococcus)
Derived from the reference map by orthology, which does not show that the pathway is active here.
Only part of this genome's gene assignments is listed here.

Genes
* QWY21_06080: N-acetylmuramoyl-L-alanine amidase [K01448; EC 3.5.1.28]
* QWY21_08050: SH3 domain-containing protein [K01448; EC 3.5.1.28]

Name of this pathway: Cationic antimicrobial peptide (CAMP) resistance - Planococcus shixiaomingii
KEGG pathway pshx01503
Class: Human Diseases > Drug resistance: antimicrobial
